One subsystem of 293424.4 (emmamglass/bacterialvaginosis_interactions), a genome-scale metabolic model of uncultured Gardnerella sp.: 5 reactions and 8 genes.
The model file names no subsystems; reactions are grouped by the subsystem or pathway that their identifiers have in BiGG, VMH, KEGG or MetaCyc, so a group may be only a fragment of its pathway.
Gene identifiers with a prefix, such as gvh:HMPREF9231_0240, appear to be sequence matches in KEGG and can belong to other species.

1. Acetaldehyde Dehydrogenase (Acetylating), EC 1.2.1.10
   Acetaldehyde + NAD + CoA ⇌ Acetyl-CoA + NADH + H+  (cytosol)
   Genes: gvh:HMPREF9231_0240

2. 2-phenylacetamide amidohydrolase, EC 3.5.1.4
   2-Phenylacetamide + H2O + H+ ⇌ NH3 + PACT  (cytosol)
   Genes: lagg:B0E33_10030

3. Phenylacetate-Coa Ligase, EC 6.2.1.30
   PACT + ATP + CoA → Phenylacetyl-CoA + PPi + AMP + 2 H+  (cytosol)
   Genes: dalk:DSCA_28400 or dwd:DSCW_47150 or dov:DSCO28_35770 or dba:Dbac_1405

4. Phenylalanine Transaminase, EC 2.6.1.1, 2.6.1.5, 2.6.1.57
   L-Glutamate + Phenylpyruvate ⇌ 2-Oxoglutarate + L-Phenylalanine  (cytosol)
   Genes: gva:HMPREF0424_1220

5. Phenylpyruvate keto-enol-isomerase, EC 5.3.2.1
   Phenylpyruvate ⇌ enol-Phenylpyruvate  (cytosol)
   Genes: sye:Syncc9902_1470

Genes: gvh:HMPREF9231_0240, dalk:DSCA_28400, dwd:DSCW_47150, dov:DSCO28_35770, dba:Dbac_1405, lagg:B0E33_10030, gva:HMPREF0424_1220, sye:Syncc9902_1470

Subsystem: Phenylalanine metabolism